Organism: Neomesorhizobium albiziae. Proteins placed by automatic annotation (unreviewed entries).

Member: ureidoglycolate lyase (EC 4.3.2.3). Genes: allA (SAMN04488498_10775, A0A1I4A1M9)
  (S)-ureidoglycolate = urea + glyoxylate [RHEA:11304]

Pathway: (S)-allantoin degradation (nitrogen metabolism) in Neomesorhizobium albiziae.
